Acetyl-CoA biosynthesis in Massarina eburnea CBS 473.64

Class: Metabolic intermediate biosynthesis. Proteins placed by automatic annotation (unreviewed entries).

Sub-pathway: acetyl-CoA from acetate
Step 1 of 2: acetate kinase (EC 2.7.2.1). Genes: P280DRAFT_73007 (A0A6A6RVU0)
  acetate + ATP = acetyl phosphate + ADP [RHEA:11352]
